A KEGG organism pathway
Organism: Sphingomonas suaedae (Prokaryotes > Bacteria > Alphaproteobacteria > Sphingomonas)
The steps and any description are KEGG's general ones. This genome's genes are matched to them by orthology.

[Reactions]
  1D-myo-Inositol 3-phosphate => myo-Inositol. 1D-myo-Inositol 3-phosphate + H2O <=> myo-Inositol + Orthophosphate (R01187, EC 3.1.3.25). Catalysed by myo-inositol-1(or 4)-monophosphatase: FPZ54_07240, FPZ54_19450.
  Inositol 1-phosphate => myo-Inositol. Inositol 1-phosphate + H2O <=> myo-Inositol + Orthophosphate (R01185, EC 3.1.3.25). Catalysed by myo-inositol-1(or 4)-monophosphatase: FPZ54_07240, FPZ54_19450.
  2,4,6/3,5-Pentahydroxycyclohexanone <=> 3D-3,5/4-Trihydroxycyclohexane-1,2-dione. 2,4,6/3,5-Pentahydroxycyclohexanone <=> 3D-3,5/4-Trihydroxycyclohexane-1,2-dione + H2O (R02782, EC 4.2.1.44). Catalysed by inosose dehydratase: FPZ54_09270.
  3-Oxopropanoate => Acetyl-CoA. 3-Oxopropanoate + CoA + NAD+ <=> Acetyl-CoA + CO2 + NADH + H+ (R00705, EC 1.2.1.18, 1.2.1.27). Catalysed by malonate-semialdehyde dehydrogenase (acetylating) / methylmalonate-semialdehyde dehydrogenase: FPZ54_00885.
  3-Oxopropanoate => Acetyl-CoA. 3-Oxopropanoate + CoA + NADP+ <=> Acetyl-CoA + CO2 + NADPH + H+ (R00706, EC 1.2.1.18). Catalysed by malonate-semialdehyde dehydrogenase (acetylating) / methylmalonate-semialdehyde dehydrogenase: FPZ54_00885.
  Glycerone phosphate => D-Glyceraldehyde 3-phosphate. D-Glyceraldehyde 3-phosphate <=> Glycerone phosphate (R01015, EC 5.3.1.1). Catalysed by triosephosphate isomerase (TIM): FPZ54_05310.
  myo-Inositol 4-phosphate => myo-Inositol. myo-Inositol 4-phosphate + H2O <=> myo-Inositol + Orthophosphate (R01186, EC 3.1.3.25). Catalysed by myo-inositol-1(or 4)-monophosphatase: FPZ54_07240, FPZ54_19450.

The pathway described above: Inositol phosphate metabolism - Sphingomonas suaedae
KEGG pathway ssua00562
Class: Metabolism > Carbohydrate metabolism
